Clusters of the STRING functional association network
Organism: Prochlorococcus marinus str. MIT 9515
Each line gives the genes, then the name.

ABM71213.1, ABM71214.1, ABM71215.1, ABM71216.1, nusB -> Mixed, incl. NusB family, and Cell outer membrane
rplJ, rplM, rpsM, rplO, rplR, rplF, rpsH, rplE, rplX, rplN, rpsQ, rpmC, rplP, rplV, rpsS, rplB, rplW -> rRNA-binding
rplJ, rplM, rplO, rplR, rplF, rplX, rpmC, rplP, rplV, rplW -> rRNA-binding
ABM71320.1, ABM71325.1, ndhO, ABM71347.1, ycf34, crtR, ntcA, ABM71491.1, ABM71510.1, cpeB, cpeS, ABM71592.1, ABM71664.1, ABM71674.1, ABM71714.1, ABM71759.1, ABM71775.1, ndhL, ABM71847.1, ABM71848.1, ABM71856.1, tesA, ABM71962.1, ABM72047.1, ABM72115.1, ABM72118.1, ABM72128.1, ABM72184.1, ABM72243.1, ABM72370.1, ABM72404.1, ABM72407.1, ABM72412.1, ABM72418.1, ABM72475.1, ABM72541.1, ABM72548.1, ABM72574.1, ABM72651.1, melB, ABM72693.1, ABM72694.1, ABM72698.1, ABM72843.1, ABM72867.1, hli3, ABM72882.1, ABM72904.1, ABM72977.1, ABM72989.1, ABM73033.1 -> Mixed, incl. Membrane, and AbrB-like transcriptional regulator
ABM71325.1, ndhO, ABM71347.1, ycf34, crtR, ntcA, ABM71491.1, ABM71510.1, cpeB, cpeS, ABM71664.1, ABM71714.1, ndhL, ABM71847.1, ABM71848.1, ABM71856.1, ABM71962.1, ABM72128.1, ABM72184.1, ABM72243.1, ABM72370.1, ABM72404.1, ABM72407.1, ABM72475.1, ABM72541.1, ABM72548.1, melB, ABM72693.1, ABM72694.1, ABM72698.1, ABM72867.1, hli3, ABM72904.1, ABM72977.1 -> Mostly uncharacterized, incl. Photosynthesis - antenna proteins, and AbrB-like transcriptional regulator
rplJ, rplF, rplX, rpmC, rplV -> Mixed, incl. Large ribosomal subunit rRNA binding, and KOW (Kyprides, Ouzounis, Woese) motif.
ABM71325.1, ndhO, ABM71347.1, ycf34, crtR, ABM71491.1, ABM71510.1, cpeB, cpeS, ABM71714.1, ndhL, ABM71847.1, ABM71848.1, ABM71856.1, ABM71962.1, ABM72128.1, ABM72184.1, ABM72243.1, ABM72370.1, ABM72404.1, ABM72407.1, ABM72475.1, ABM72541.1, ABM72548.1, ABM72698.1, ABM72867.1, hli3, ABM72904.1, ABM72977.1 -> Mostly uncharacterized, incl. Photosynthesis - antenna proteins, and AbrB-like transcriptional regulator
ABM71347.1, ABM71491.1, ABM71510.1, ABM71714.1, ABM71847.1, ABM71848.1, ABM72243.1, ABM72370.1, ABM72404.1, ABM72407.1, ABM72541.1, ABM72548.1, ABM72867.1, hli3, ABM72904.1, ABM72977.1 -> Mostly uncharacterized, incl. AbrB-like transcriptional regulator, and YCII-related domain
ABM71347.1, ABM71491.1, ABM71510.1, ABM71714.1, ABM72243.1, ABM72404.1, ABM72407.1, ABM72541.1, ABM72548.1, ABM72904.1, ABM72977.1 -> Mostly uncharacterized, incl. Response to antibiotic, and Carbohydrate-selective porin OprB
ABM71510.1, ABM71714.1, ABM72243.1, ABM72541.1, ABM72977.1 -> Mixed, incl. Carbohydrate-selective porin OprB, and AbrB-like transcriptional regulator
ABM71325.1, ycf34, crtR, cpeB, cpeS, ABM71856.1, ABM71962.1, ABM72184.1, ABM72475.1, ABM72698.1 -> Mixed, incl. Photosynthesis - antenna proteins, and Uncharacterised protein family Ycf34
ABM71325.1, ABM71962.1, ABM72184.1, ABM72475.1, ABM72698.1 -> Mixed, incl. S-methyltransferase activity, and Uncharacterised protein family Ycf34
ABM71320.1, ABM71674.1, ABM71759.1, ABM71775.1, ABM72047.1, ABM72115.1, ABM72118.1, ABM72412.1, ABM72574.1, ABM72651.1, ABM72843.1, ABM72882.1, ABM72989.1, ABM73033.1 -> Mostly uncharacterized, incl. Single-strand binding protein family, and Winged helix DNA-binding domain superfamily
ABM72047.1, ABM72115.1, ABM72118.1, ABM72574.1, ABM72989.1 -> Mixed, incl. Protein-containing complex assembly, and Hydrolase activity, acting on carbon-nitrogen (but not peptide) bonds, in linear amides
ABM71320.1, ABM71674.1, ABM71759.1, ABM71775.1, ABM72412.1 -> Mixed, incl. Single-strand binding protein family, and Coiled coil
rplM, rplO, rplR, rplP, rplW -> Mixed, incl. Nucleotide-binding alpha-beta plait domain superfamily, and Large ribosomal subunit
ABM71434.1, ABM71496.1, ABM71519.1, ABM71761.1, ABM71771.1, ABM71773.1, ABM71863.1, ABM71874.1, ABM71946.1, ABM72344.1, ABM72345.1, ABM72419.1, ABM72655.1, ABM72950.1, ABM72957.1, dinG -> Mixed, incl. Outer membrane-bounded periplasmic space, and Helicase activity
ABM71434.1, ABM71496.1, ABM71761.1, ABM71863.1, ABM71874.1, ABM71946.1, ABM72344.1, ABM72345.1, ABM72419.1, ABM72655.1 -> Mixed, incl. Outer membrane-bounded periplasmic space, and Major facilitator superfamily
ABM71496.1, ABM71863.1, ABM71874.1, ABM71946.1, ABM72655.1 -> Mixed, incl. Secretion, and Protein of unknown function DUF697
ABM71233.1, ABM71276.1, ABM71279.1, ABM71322.1, ndhM, ABM71385.1, rub, ABM71538.1, fdx, ABM71598.1, ABM71736.1, psb27, ABM71879.1, ABM71880.1, ABM71894.1, ABM71927.1, thf1, ABM72104.1, ABM72106.1, ABM72153.1, dacB, ABM72175.1, ABM72214.1, psb28, ABM72234.1, ABM72339.1, psbP, ABM72535.1, ABM72640.1, ABM72826.1, ABM72833.1, ABM72860.1, ABM72890.1, ndhN, hycB, ABM72999.1, ABM73047.1, ABM73060.1 -> Mixed, incl. Thylakoid, and 2Fe-2S ferredoxin-like superfamily
ABM71233.1, ABM71276.1, ABM71279.1, ABM71322.1, ndhM, ABM71385.1, rub, ABM71538.1, fdx, ABM71598.1, ABM71736.1, psb27, ABM71894.1, ABM71927.1, thf1, ABM72104.1, ABM72106.1, ABM72153.1, ABM72214.1, psb28, ABM72234.1, ABM72339.1, psbP, ABM72640.1, ABM72826.1, ABM72860.1, ABM72890.1, ndhN, ABM72999.1, ABM73060.1 -> Mixed, incl. Quinone binding, and Photosystem II
ABM71276.1, ndhM, fdx, ABM71598.1, ABM71736.1, ABM71927.1, thf1, ABM72153.1, ABM72214.1, ABM72640.1, ABM72826.1, ABM72860.1, ABM72890.1, ndhN, ABM72999.1, ABM73060.1 -> Mixed, incl. Quinone binding, and CAAX-box protein processing
ndhM, fdx, ABM72860.1, ndhN, ABM72999.1 -> Quinone binding, and 2Fe-2S ferredoxin-like superfamily
ABM71276.1, ABM72153.1, ABM72640.1, ABM72826.1, ABM73060.1 -> Mixed, incl. Tetratricopeptide repeats, and PRC-barrel-like superfamily
ABM71233.1, ABM71279.1, ABM71322.1, ABM71385.1, rub, ABM71538.1, psb27, ABM71894.1, psb28, ABM72234.1, psbP -> Mixed, incl. Photosystem II oxygen evolving complex, and Cis-trans isomerase activity
rub, ABM71538.1, psb27, psb28, psbP -> Photosystem II oxygen evolving complex, and Protein repair
rpsM, rpsH, rplE, rplN, rpsQ, rpsS -> rRNA-binding
ABM71879.1, ABM71880.1, ABM72535.1, ABM72833.1, hycB, ABM73047.1 -> Mixed, incl. 4Fe-4S binding domain, and Signal peptidase, peptidase S26
ABM72968.1, ppc, ABM72970.1, ABM72973.1, mrp -> Mixed, incl. Carbon dioxide fixation, and Fe-S cluster assembly domain superfamily
ABM71995.1, ABM71996.1, ABM71997.1, ABM71998.1, ABM71999.1, ABM72000.1, ABM72001.1 -> Mixed, incl. RNA 5-end processing, and HAD superfamily
ABM71703.1, ABM71797.1, ABM71805.1, ABM71806.1, ABM71845.1, ABM71922.1, nrdJ, ABM71991.1, ABM72237.1, ABM72309.1, ABM72343.1, ABM72373.1, ABM72410.1, ABM72440.1, ABM72447.1, ABM72468.1, ABM72469.1, ABM72473.1, ABM72675.1, ABM72815.1, ABM72883.1, ABM72884.1, ABM72885.1, ABM72905.1, ABM72912.1, ABM73075.1, ABM73081.1 -> Mostly uncharacterized, incl. Predicted membrane protein (DUF2231), and AbrB family
ABM71845.1, ABM72309.1, ABM72343.1, ABM72373.1, ABM72410.1, ABM72440.1, ABM72468.1, ABM72469.1, ABM72473.1, ABM72815.1, ABM73081.1 -> Mixed, incl. Predicted membrane protein (DUF2231), and PAP_fibrillin
ABM71845.1, ABM72309.1, ABM72343.1, ABM72373.1, ABM72410.1, ABM72440.1 -> Mixed, incl. PAP_fibrillin, and START-like domain superfamily
ABM72468.1, ABM72469.1, ABM72473.1, ABM72815.1, ABM73081.1 -> Predicted membrane protein (DUF2231), and GMC oxidoreductase
ABM71703.1, ABM71797.1, ABM71805.1, ABM71806.1, ABM71922.1, nrdJ, ABM72237.1, ABM72883.1, ABM72884.1, ABM72885.1, ABM72912.1 -> Mostly uncharacterized, incl. Cobalamin binding, and Integrase, catalytic domain
ABM71805.1, ABM71806.1, ABM71922.1, nrdJ, ABM72237.1, ABM72885.1 -> Mixed, incl. Cobalamin binding, and Protein of unknown function DUF2811
ABM71337.1, ABM71339.1, ABM71340.1, ABM71341.1, ABM71342.1 -> Mixed, incl. HesB-like domain superfamily, and START-like domain superfamily
topA, ABM71708.1, ABM71709.1, cobT, ABM71711.1 -> Mixed, incl. Topoisomerases, DnaG-type primases, OLD family nucleases and RecR proteins, and Pentosyltransferase activity
sui1, psbN, ABM71568.1, ABM72211.1, ABM72212.1, ABM72625.1 -> Mixed, incl. Photosystem II PsbN, and Methyltransferase domain 25
ABM71257.1, ABM71258.1, ABM71259.1, ABM71281.1, ABM71383.1, ABM71727.1, ubiA, ABM72169.1, ABM72172.1, ubiC -> Mixed, incl. Flavin reductase like domain, and PHP domain
